cGMP-PKG signaling pathway - Sorex fumeus (smoky shrew)
KEGG pathway sfum04022
Organism: Sorex fumeus (smoky shrew) (Eukaryotes > Animals > Mammals > Eulipotyphla)
The steps and any description are KEGG's general ones. This genome's genes are matched to them by orthology.
Class: Environmental Information Processing > Signal transduction

Interactions and regulation (reference wiring, genes placed by orthology):
  Key: -> activation, -| inhibition, => induced expression, =| repressed expression, --- binding, -+- dissociation, ..> indirect effect, -/- lost interaction, ... state change.
  AGTR1 group (AGTR1, EDNRA, ADRA1A, ADRA1B, ADRA1D, ADRA2A, ADRA2B, ADRA2C) -> GNA11/130027969 [GNAQ]; GNA12/GNA13
  AGTR1 group -> TRPC6 (indirect effect)
  GNA11/130027969 [GNAQ] -> PLCB1 group (PLCB1, PLCB4, PLCB3, PLCB2)
  PLCB1 group -> D-myo-Inositol 1,4,5-trisphosphate
  D-myo-Inositol 1,4,5-trisphosphate -> ITPR1/ITPR2/ITPR3
  GNA12/GNA13 -> RHOA (indirect effect)
  RHOA -> ROCK1/ROCK2
  ROCK1/ROCK2 -| PPP1CC group (PPP1CC, PPP1CB, PPP1CA, PPP1R12A, 130028328 [PPP1C]) (phosphorylation)
  PPP1CC group -| MYL9 (phosphorylation)
  PPP3CB group (PPP3CB, PPP3CA, PPP3CC, PPP3R2, PPP3R1, 130029548 [PPP3C]) -> NFATC1 group (NFATC1, NFATC2, NFATC3, NFATC4) (dephosphorylation)
  NFATC1 group --- MEF2A group (MEF2A, MEF2B, MEF2C, MEF2D); GATA4
  NFATC1 group => 130041915 [MYH6_7]; 130020340 [NPPB]; TRPC6
  Calcium cation -> CALM2 group (CALM2, CALML4, CALM1, CALM3, 130020648 [CALM], 130024040 [CALM], 130024076 [CALM])
  CALM2 group -> MYLK group (MYLK, MYLK3, 130017084 [MYLK], 130017169 [MYLK], 130017770 [MYLK], 130030305 [MYLK])
  MYLK group -> MYL9 (phosphorylation)
  130020341 [NPPA] -> NPR1
  NPR1 -> 3',5'-Cyclic GMP
  3',5'-Cyclic GMP -> PRKG1/PRKG2; CNGA1/CNGB1; PDE2A
  3',5'-Cyclic GMP -| PDE3A/PDE3B
  PRKG1/PRKG2 -> SLC8A1/SLC8A3/SLC8A2; ATP1A3 group (ATP1A3, ATP1A1, ATP1B1, ATP1B2, ATP1B3, ATP1B4, FXYD2, 130018936 [ATP1A], 130045044 [ATP1A], 130045045 [ATP1A]); ATP2B3 group (ATP2B3, ATP2B1, ATP2B4, ATP2B2)
  PRKG1/PRKG2 -> PRKCE (indirect effect)
  PRKG1/PRKG2 -> KCNMA1 group (KCNMA1, KCNMB1, KCNMB2, KCNMB3, KCNMB4); RGS2; GTF2I; IRAG1; PLN; CREB1 group (CREB1, ATF2, ATF4, CREB3, CREB3L3, CREB3L4, CREB3L2, CREB3L1, CREB5, ATF6B); BAD; VASP; RAF1; PPP1CC group (phosphorylation)
  PRKG1/PRKG2 -| TRPC6; CACNA1C group (CACNA1C, CACNA1D, CACNA1F, CACNA1S); PLCB1 group (phosphorylation)
  RGS2 -| GNA11/130027969 [GNAQ] (indirect effect)
  KCNMA1 group -| CACNA1C group
  IRAG1 -| ITPR1/ITPR2/ITPR3
  PLN --- ATP2A2/ATP2A3/ATP2A1
  PRKCE -> KCNJ8
  RAF1 -> MAP2K1/MAP2K2 (phosphorylation)
  MAP2K1/MAP2K2 -> MAPK1/MAPK3 (phosphorylation)
  130020340 [NPPB] -> NPR1
  NPPC -> NPR2
  NPR2 -> 3',5'-Cyclic GMP
  ADCY2 group (ADCY2, ADCY3, ADCY4, ADCY5, ADCY6, ADCY7, ADCY8, ADCY9, 130017598 [ADCY1]) -> 3',5'-Cyclic AMP
  Hydrogen peroxide -> PRKCE (indirect effect)
  PRKCE -| VDAC1 group (VDAC1, VDAC2, VDAC3, SLC25A6, SLC25A4, SLC25A5, SLC25A31, PPIF, 130043510 [VDAC3])
  INS -> INSR
  INSR -> IRS1 group (IRS1, IRS2, IRS4, 130036538 [IRS3])
  IRS1 group -> PIK3CG/130024369 [PIK3R5_6]
  PIK3CG/130024369 [PIK3R5_6] -> AKT3/AKT1/AKT2
  AKT3/AKT1/AKT2 -> NOS3 (phosphorylation)
  NOS3 -> Nitric oxide
  Nitric oxide -> GUCY1A2 group (GUCY1A2, GUCY1A1, GUCY1B1, 130040725 [GUCY1B])
  GUCY1A2 group -> 3',5'-Cyclic GMP
  KNG1 -> BDKRB2
  BDKRB2 -> GNAI1/GNAI2/GNAI3
  GNAI1/GNAI2/GNAI3 -> PIK3CG/130024369 [PIK3R5_6]
  Adenosine -> ADORA1/ADORA3
  ADORA1/ADORA3 -> GNAI1/GNAI2/GNAI3
  OPRD1 -> GNAI1/GNAI2/GNAI3
  ADRB1/ADRB2/ADRB3 -> GNAI1/GNAI2/GNAI3
  GNAI1/GNAI2/GNAI3 -> NOS3

Genes:
  130017084: myosin light chain kinase family member 4-like [K00907; EC 2.7.11.18]
  130017169: myosin light chain kinase 2, skeletal\/cardiac muscle-like [K00907; EC 2.7.11.18]
  130017770: myosin light chain kinase 3-like [K00907; EC 2.7.11.18]
  130030305: myosin light chain kinase 2, skeletal\/cardiac muscle-like [K00907; EC 2.7.11.18]
  MYLK (130035718): (RefSeq) LOW QUALITY PROTEIN: myosin light chain kinase, smooth muscle [K00907; EC 2.7.11.18]
  MYLK3 (130044350): (RefSeq) myosin light chain kinase 3 isoform X1 [K00907; EC 2.7.11.18]
  FXYD2 (130016834): sodium/potassium-transporting ATPase subunit gamma (FXYD domain-containing ion transport regulator 2) [K01538]
  130018936: sodium\/potassium-transporting ATPase subunit alpha-2 [K01539; EC 7.2.2.13]
  ATP1A3 (130044157): (RefSeq) sodium\/potassium-transporting ATPase subunit alpha-3 [K01539; EC 7.2.2.13]
  130045044: sodium\/potassium-transporting ATPase subunit alpha-2 [K01539; EC 7.2.2.13]
  130045045: sodium\/potassium-transporting ATPase subunit alpha-2-like [K01539; EC 7.2.2.13]
  ATP1A1 (130046143): (RefSeq) sodium\/potassium-transporting ATPase subunit alpha-1 [K01539; EC 7.2.2.13]
  ATP1B1 (130017801): sodium/potassium-transporting ATPase subunit beta [K01540]
  ATP1B2 (130024226): sodium/potassium-transporting ATPase subunit beta [K01540]
  ATP1B3 (130030032): sodium/potassium-transporting ATPase subunit beta [K01540]
  ATP1B4 (130034229): sodium/potassium-transporting ATPase subunit beta [K01540]
  BAD (130039811): Bcl-2-antagonist of cell death [K02158]
  130020648: calmodulin-alpha-like [K02183]
  130024040: calmodulin-like protein 3 [K02183]
  130024076: calmodulin-like [K02183]
  CALM2 (130026327): calmodulin-2 [K02183]
  CALML4 (130035875): calmodulin-like protein 4 [K02183]
  CALM1 (130042005): calmodulin-1 [K02183]
  CALM3 (130044366): calmodulin-3 [K02183]
  GTF2I (130045005): transcription initiation factor TFII-I [K03121]
  KNG1 (130030040): kininogen [K03898]
  BDKRB2 (130017587): bradykinin receptor B2 [K03916]
  ADRA1A (130028256): adrenergic receptor alpha-1A [K04135]
  ADRA1B (130041062): adrenergic receptor alpha-1B [K04136]
  ADRA1D (130030072): adrenergic receptor alpha-1D [K04137]
  ADRA2A (130029568): adrenergic receptor alpha-2A [K04138]
  ADRA2B (130031382): adrenergic receptor alpha-2B [K04139]
  ADRA2C (130040794): adrenergic receptor alpha-2C [K04140]
  ADRB1 (130029655): adrenergic receptor beta-1 [K04141]
  ADRB2 (130032880): adrenergic receptor beta-2 [K04142]
  ADRB3 (130026007): adrenergic receptor beta-3 [K04143]
  AGTR1 (130030455): (RefSeq) type-1 angiotensin II receptor [K04166]
  EDNRA (130028269): endothelin receptor type A [K04197]
  OPRD1 (130031800): delta-type opioid receptor [K04213]
  ADORA1 (130019990): adenosine receptor A1 [K04265]
  ADORA3 (130046094): adenosine receptor A3 [K04268]
  GNA12 (130036558): (RefSeq) guanine nucleotide-binding protein subunit alpha-12 [K04346]
  PPP3CB (130022570): (RefSeq) serine\/threonine-protein phosphatase 2B catalytic subunit beta isoform isoform X1 [K04348; EC 3.1.3.16]
  PPP3CA (130023492): (RefSeq) protein phosphatase 3 catalytic subunit alpha isoform X1 [K04348; EC 3.1.3.16]
  PPP3CC (130028341): (RefSeq) serine\/threonine-protein phosphatase 2B catalytic subunit gamma isoform [K04348; EC 3.1.3.16]
  130029548: LOW QUALITY PROTEIN: serine\/threonine-protein phosphatase 2B catalytic subunit beta isoform-like [K04348; EC 3.1.3.16]
  RAF1 (130037521): RAF proto-oncogene serine/threonine-protein kinase isoform X1 [K04366; EC 2.7.11.1]
  MAP2K1 (130035238): dual specificity mitogen-activated protein kinase kinase 1 isoform X1 [K04368; EC 2.7.12.2]
  MAP2K2 (130028914): (RefSeq) dual specificity mitogen-activated protein kinase kinase 2 [K04369; EC 2.7.12.2]
  MAPK1 (130029757): mitogen-activated protein kinase 1 [K04371; EC 2.7.11.24]
  MAPK3 (130045948): mitogen-activated protein kinase 3 isoform X1 [K04371; EC 2.7.11.24]
  ATF4 (130044847): cyclic AMP-dependent transcription factor ATF-4 [K04374]
  NFATC1 (130039625): nuclear factor of activated T-cells, cytoplasmic 1 [K04446]
  ATF2 (130019652): cyclic AMP-dependent transcription factor ATF-2 [K04450]
  MEF2C (130021624): MADS-box transcription enhancer factor 2C [K04454]
  AKT3 (130016552): (RefSeq) RAC-gamma serine\/threonine-protein kinase isoform X1 [K04456; EC 2.7.11.1]
  AKT1 (130023234): (RefSeq) RAC-alpha serine\/threonine-protein kinase [K04456; EC 2.7.11.1]
  AKT2 (130043398): (RefSeq) RAC-beta serine\/threonine-protein kinase [K04456; EC 2.7.11.1]
  RHOA (130037246): (RefSeq) transforming protein RhoA [K04513]
  ROCK1 (130045195): (RefSeq) rho-associated protein kinase 1 isoform X1 [K04514; EC 2.7.11.39]
  INS (130039917): insulin [K04526]
  INSR (130022035): (RefSeq) LOW QUALITY PROTEIN: insulin receptor [K04527; EC 2.7.10.1]
  GNAI1 (130027449): guanine nucleotide-binding protein G(i) subunit alpha-1 [K04630]
  GNAI2 (130037632): guanine nucleotide-binding protein G(i) subunit alpha-2 [K04630]
  GNAI3 (130046184): guanine nucleotide-binding protein G(i) subunit alpha-3 [K04630]
  130027969: guanine nucleotide-binding protein G(q) subunit alpha [K04634]
  GNA11 (130022142): (RefSeq) guanine nucleotide-binding protein subunit alpha-11 [K04635]
  GNA13 (130035979): (RefSeq) guanine nucleotide-binding protein subunit alpha-13 [K04639]
  CACNA1C (130027181): voltage-dependent calcium channel L type alpha-1C [K04850]
  CACNA1D (130037309): voltage-dependent calcium channel L type alpha-1D [K04851]
  CACNA1F (130036690): voltage-dependent calcium channel L type alpha-1F [K04853]
  CACNA1S (130019977): voltage-dependent calcium channel L type alpha-1S [K04857]
  KCNMA1 (130022738): potassium large conductance calcium-activated channel subfamily M alpha member 1 [K04936]
  KCNMB1 (130041070): potassium large conductance calcium-activated channel subfamily M beta member 1 [K04937]
  KCNMB2 (130020052): potassium large conductance calcium-activated channel subfamily M beta member 2 [K04938]
  KCNMB3 (130020127): potassium large conductance calcium-activated channel subfamily M beta member 3 [K04939]
  KCNMB4 (130038865): potassium large conductance calcium-activated channel subfamily M beta member 4 [K04941]
  CNGA1 (130020609): cyclic nucleotide gated channel alpha 1 [K04948]
  CNGB1 (130044407): cyclic nucleotide gated channel beta 1 [K04952]
  ITPR1 (130037731): inositol 1,4,5-triphosphate receptor type 1 [K04958]
  ITPR2 (130042468): inositol 1,4,5-triphosphate receptor type 2 [K04959]
  ITPR3 (130040240): inositol 1,4,5-triphosphate receptor type 3 [K04960]
  TRPC6 (130024317): transient receptor potential cation channel subfamily C member 6 [K04969]
  KCNJ8 (130042414): potassium inwardly-rectifying channel subfamily J member 8 [K05001]
  SLC8A1 (130038730): solute carrier family 8 (sodium/calcium exchanger) [K05849]
  SLC8A3 (130041575): solute carrier family 8 (sodium/calcium exchanger) [K05849]
  SLC8A2 (130043845): solute carrier family 8 (sodium/calcium exchanger) [K05849]
  ATP2B3 (130017910): (RefSeq) plasma membrane calcium-transporting ATPase 3 isoform X1 [K05850; EC 7.2.2.10]
  ATP2B1 (130027297): (RefSeq) plasma membrane calcium-transporting ATPase 1 isoform X1 [K05850; EC 7.2.2.10]
  ATP2B4 (130028196): (RefSeq) plasma membrane calcium-transporting ATPase 4 isoform X1 [K05850; EC 7.2.2.10]
  ATP2B2 (130037792): (RefSeq) plasma membrane calcium-transporting ATPase 2 isoform X1 [K05850; EC 7.2.2.10]
  PLN (130033384): phospholamban [K05852]
  ATP2A2 (130016518): (RefSeq) sarcoplasmic\/endoplasmic reticulum calcium ATPase 2 [K05853; EC 7.2.2.10]
  ATP2A3 (130035404): (RefSeq) sarcoplasmic\/endoplasmic reticulum calcium ATPase 3 [K05853; EC 7.2.2.10]
  ATP2A1 (130045964): (RefSeq) sarcoplasmic\/endoplasmic reticulum calcium ATPase 1 isoform X1 [K05853; EC 7.2.2.10]
  PLCB1 (130030026): (RefSeq) 1-phosphatidylinositol 4,5-bisphosphate phosphodiesterase beta-1 isoform X1 [K05858; EC 3.1.4.11]
  PLCB4 (130030099): (RefSeq) 1-phosphatidylinositol 4,5-bisphosphate phosphodiesterase beta-4 isoform X1 [K05858; EC 3.1.4.11]
  PLCB3 (130039789): (RefSeq) 1-phosphatidylinositol 4,5-bisphosphate phosphodiesterase beta-3 [K05858; EC 3.1.4.11]
  PLCB2 (130041441): (RefSeq) 1-phosphatidylinositol 4,5-bisphosphate phosphodiesterase beta-2 [K05858; EC 3.1.4.11]
  VDAC1 (130032919): voltage-dependent anion channel protein 1 [K05862]
  SLC25A6 (130019008): solute carrier family 25 (mitochondrial adenine nucleotide translocator), member 4/5/6/31 [K05863]
  SLC25A4 (130023516): solute carrier family 25 (mitochondrial adenine nucleotide translocator), member 4/5/6/31 [K05863]
  SLC25A5 (130034182): solute carrier family 25 (mitochondrial adenine nucleotide translocator), member 4/5/6/31 [K05863]
  SLC25A31 (130042374): solute carrier family 25 (mitochondrial adenine nucleotide translocator), member 4/5/6/31 [K05863]
  CREB1 (130020896): cyclic AMP-responsive element-binding protein 1 isoform X1 [K05870]
  PPP3R2 (130026302): serine/threonine-protein phosphatase 2B regulatory subunit [K06268]
  PPP3R1 (130036743): serine/threonine-protein phosphatase 2B regulatory subunit [K06268]
  PPP1CC (130016515): serine/threonine-protein phosphatase PP1-gamma catalytic subunit [K06269; EC 3.1.3.16]
  130028328: serine\/threonine-protein phosphatase PP1-gamma catalytic subunit B-like [K06269; EC 3.1.3.16]
  PPP1CB (130033536): serine/threonine-protein phosphatase PP1-beta catalytic subunit [K06269; EC 3.1.3.16]
  PPP1CA (130040057): serine/threonine-protein phosphatase PP1-alpha catalytic subunit [K06269; EC 3.1.3.16]
  PPP1R12A (130024045): protein phosphatase 1 regulatory subunit 12A [K06270]
  VASP (130043565): vasodilator-stimulated phosphoprotein [K06274]
  IRS2 (130019109): insulin receptor substrate 2 [K07187]
  PRKG1 (130029591): (RefSeq) cGMP-dependent protein kinase 1 isoform X1 [K07376; EC 2.7.11.12]
  130017598: adenylate cyclase type 1 [K08041; EC 4.6.1.1]
  ADCY2 (130018356): (RefSeq) adenylate cyclase type 2 [K08042; EC 4.6.1.1]
  ADCY3 (130031339): (RefSeq) adenylate cyclase type 3 [K08043; EC 4.6.1.1]
  ADCY4 (130041522): (RefSeq) adenylate cyclase type 4 [K08044; EC 4.6.1.1]
  ADCY5 (130034999): adenylate cyclase type 5 [K08045; EC 4.6.1.1]
  ADCY6 (130029208): (RefSeq) adenylate cyclase type 6 isoform X1 [K08046; EC 4.6.1.1]
  ADCY7 (130043807): (RefSeq) adenylate cyclase type 7 isoform X1 [K08047; EC 4.6.1.1]
  ADCY8 (130037605): (RefSeq) adenylate cyclase type 8 isoform X1 [K08048; EC 4.6.1.1]
  ADCY9 (130042783): (RefSeq) adenylate cyclase type 9 [K08049; EC 4.6.1.1]
  CREB5 (130027313): cyclic AMP-responsive element-binding protein 5 isoform X1 [K09047]
  CREB3 (130026323): cyclic AMP-responsive element-binding protein 3 [K09048]
  CREB3L3 (130028912): cyclic AMP-responsive element-binding protein 3-like protein 3 isoform X1 [K09048]
  CREB3L4 (130031452): cyclic AMP-responsive element-binding protein 3-like protein 4 [K09048]
  CREB3L2 (130032444): cyclic AMP-responsive element-binding protein 3-like protein 2 isoform X1 [K09048]
  CREB3L1 (130038985): cyclic AMP-responsive element-binding protein 3-like protein 1 [K09048]
  ATF6B (130035331): cyclic AMP-dependent transcription factor ATF-6 beta [K09049]
  GATA4 (130023635): GATA-binding protein 4 [K09183]
  MEF2A (130032750): MADS-box transcription enhancer factor 2A [K09260]
  MEF2B (130028760): MADS-box transcription enhancer factor 2B [K09261]
  MEF2D (130031992): (RefSeq) myocyte-specific enhancer factor 2D isoform X1 [K09262]
  PPIF (130022678): (RefSeq) peptidyl-prolyl cis-trans isomerase F, mitochondrial [K09565; EC 5.2.1.8]
  GUCY1A2 (130024469): (RefSeq) guanylate cyclase soluble subunit alpha-2 [K12318; EC 4.6.1.2]
  GUCY1A1 (130028304): (RefSeq) guanylate cyclase soluble subunit alpha-1 [K12318; EC 4.6.1.2]
  GUCY1B1 (130028320): (RefSeq) guanylate cyclase soluble subunit beta-1 [K12319; EC 4.6.1.2]
  130040725: guanylate cyclase soluble subunit beta-2-like [K12319; EC 4.6.1.2]
  NPR1 (130032148): (RefSeq) atrial natriuretic peptide receptor 1 isoform X1 [K12323; EC 4.6.1.2]
  NPR2 (130026321): (RefSeq) atrial natriuretic peptide receptor 2 isoform X1 [K12324; EC 4.6.1.2]
  130020341: natriuretic peptide A [K12334]
  130020340: natriuretic peptide B [K12335]
  NPPC (130030524): natriuretic peptide C [K12336]
  IRAG1 (130025271): inositol 1,4,5-triphosphate receptor-associated 1 [K12337]
  MYL9 (130030254): myosin regulatory light chain 9 [K12755]
  NOS3 (130042645): (RefSeq) nitric oxide synthase 3 [K13242; EC 1.14.13.39]
  PDE3B (130025044): (RefSeq) cGMP-inhibited 3',5'-cyclic phosphodiesterase 3B isoform X1 [K13296; EC 3.1.4.17]
  PDE5A (130026185): (RefSeq) cGMP-specific 3',5'-cyclic phosphodiesterase isoform X1 [K13762; EC 3.1.4.35]
  VDAC2 (130022568): voltage-dependent anion channel protein 2 [K15040]
  VDAC3 (130026200): voltage-dependent anion channel protein 3 [K15041]
  130043510: voltage-dependent anion channel protein 3 [K15041]
  IRS1 (130030731): insulin receptor substrate 1 [K16172]
  NFATC2 (130018814): nuclear factor of activated T-cells, cytoplasmic 2 [K17332]
  NFATC3 (130043821): nuclear factor of activated T-cells, cytoplasmic 3 [K17333]
  NFATC4 (130041574): nuclear factor of activated T-cells, cytoplasmic 4 [K17334]
  ROCK2 (130031562): (RefSeq) rho-associated protein kinase 2 isoform X1 [K17388; EC 2.7.11.39]
  130036538: insulin receptor substrate 3 [K17445]
  IRS4 (130034243): insulin receptor substrate 4 [K17446]
  130041915: myosin heavy chain 6/7 [K17751]
  PRKCE (130023640): (RefSeq) protein kinase C epsilon type isoform X1 [K18050; EC 2.7.11.13]
  RGS2 (130020006): regulator of G-protein signaling 2 [K18154]
  PDE2A (130025091): (RefSeq) cGMP-dependent 3',5'-cyclic phosphodiesterase [K18283; EC 3.1.4.17]
  PDE3A (130042412): (RefSeq) cGMP-inhibited 3',5'-cyclic phosphodiesterase 3A [K19021; EC 3.1.4.17]
  PRKG2 (130020664): (RefSeq) cGMP-dependent protein kinase 2 isoform X1 [K19477; EC 2.7.11.12]
  PIK3CG (130027657): (RefSeq) phosphatidylinositol 4,5-bisphosphate 3-kinase catalytic subunit gamma isoform [K21289; EC 2.7.1.153]
  130024369: phosphoinositide 3-kinase regulatory subunit 5-like [K21290]
